Organism: Pisum sativum
Source: MapMan bin assignment (PLAZA 5.0)

Genes assigned to this bin (1):
- Psat4g000200

MapMan bin: Cell cycle organisation > DNA replication > telomere replication > telomerase ribonucleoprotein complex > associated component POT
Identifier: 13.2.5.1.2
Parent bin: Cell cycle organisation > DNA replication > telomere replication > telomerase ribonucleoprotein complex
